Urate degradation in Duganella rivi

Class: Purine metabolism. Proteins placed by automatic annotation (unreviewed entries).

Other members. Genes: GTP45_02810 (A0A7X4GMJ0)
